Organism: Thalassiosira oceanica. Proteins placed by automatic annotation (unreviewed entries).

Other members. Genes: THAOC_13288 (K0T5X7)

Pathway: nitrogen metabolism (energy metabolism) in Thalassiosira oceanica.
